MapMan bin: Lipid metabolism > lipid degradation > phospholipase activities > phospholipase A2 activities > phospholipase A2 (sPLA2)
Species: Brassica rapa
Database: MapMan bin assignment (PLAZA 5.0)
Identifier: 5.7.2.2.1
Parent bin: Lipid metabolism > lipid degradation > phospholipase activities > phospholipase A2 activities

Genes assigned to this bin (5):
- BraA01t00807Z
- BraA05t20719Z
- BraA07t27905Z
- BraA08t33923Z
- BraA09t36895Z
